Phosphatidylinositol phosphate biosynthesis in Streptomyces spinoverrucosus

Class: Phospholipid metabolism. Proteins placed by automatic annotation (unreviewed entries).

Member. Genes: SSP24_22560 (A0A4Y3VG58)
  1,2-di-(9Z-octadecenoyl)-sn-glycero-3-cytidine-5'-diphosphate + 1D-myo-inositol 3-phosphate = 1,2-di-(9Z-octadecenoyl)-sn-glycero-3-phospho-(1D-myo-inositol-3-phosphate) + CMP + H(+) [RHEA:61216]
  a CDP-1,2-diacyl-sn-glycerol + 1D-myo-inositol 3-phosphate = a 1,2-diacyl-sn-glycero-3-phospho-(1D-myo-inositol-3-phosphate) + CMP + H(+) [RHEA:60504]
